Vitamin B6 metabolism in Escherichia coli Mt1B1
Subsystem of AGORA2 Escherichia coli Mt1B1, a genome-scale metabolic model of Escherichia coli Mt1B1, version 2.01. It holds 13 reactions and 12 genes.

reaction | equation | compartment | EC | gene rule | PMID
E4PD: Erythrose 4-phosphate dehydrogenase | D-Erythrose 4-phosphate + Water + Nicotinamide adenine dinucleotide ⇌ 4-Phospho-D-erythronate + 2 proton + Nicotinamide adenine dinucleotide - reduced | cytosol | 1.2.1.72 | (Escherichia_coli_Mt1B1__.RAST.CDS.2954 or Escherichia_coli_Mt1B1__.RAST.CDS.3317) or Escherichia_coli_Mt1B1__.RAST.CDS.1768 | -
PERD: Erythronate 4-phosphate (4per) dehydrogenase | 4-Phospho-D-erythronate + Nicotinamide adenine dinucleotide ⇌ proton + Nicotinamide adenine dinucleotide - reduced + 2-Oxo-3-hydroxy-4-phosphobutanoate | cytosol | 1.1.1.290 | Escherichia_coli_Mt1B1__.RAST.CDS.2340 | -
OHPBAT: O-Phospho-4-hydroxy-L-threonine:2-oxoglutarate aminotransferase | L-glutamate + 2-Oxo-3-hydroxy-4-phosphobutanoate ⇌ 2-Oxoglutarate + O-Phospho-4-hydroxy-L-threonine | cytosol | 2.6.1.52 | Escherichia_coli_Mt1B1__.RAST.CDS.3885 | -
4HTHRS: 4-Hydroxy-L-threonine synthase | Water + O-Phospho-4-hydroxy-L-threonine → 4-Hydroxy-L-threonine + hydrogenphosphate | cytosol | 4.2.3.1 | Escherichia_coli_Mt1B1__.RAST.CDS.4848 | -
PHTHRDH: NAD-dependent threonine 4-phosphate dehydrogenase | Nicotinamide adenine dinucleotide + O-Phospho-4-hydroxy-L-threonine ⇌ 2-Amino-3-oxo-4-phosphonooxybutyrate + proton + Nicotinamide adenine dinucleotide - reduced | cytosol | 1.1.1.262 | Escherichia_coli_Mt1B1__.RAST.CDS.4796 or Escherichia_coli_Mt1B1__.RAST.CDS.4149 | -
AMOPBHL: 4-hydroxythreonine-4-phosphate dehydrogenase | 2-Amino-3-oxo-4-phosphonooxybutyrate + proton → 3-Amino-2-oxopropyl phosphate + Carbon dioxide | cytosol | 1.1.1.262 | - | -
PDX5PSYN: pyridoxine 5-phosphate synthase | 3-Amino-2-oxopropyl phosphate + 1-deoxy-D-xylulose 5-phosphate → 2 Water + proton + Pyridoxine 5-phosphate + hydrogenphosphate | cytosol | 2.6.99.2 | Escherichia_coli_Mt1B1__.RAST.CDS.2131 | -
PDX5PO: Pyridoxine 5-Phosphate Oxidase | O2 + Pyridoxine 5-phosphate → Hydrogen peroxide + Pyridoxal 5-phosphate | cytosol | 1.4.3.5 | Escherichia_coli_Mt1B1__.RAST.CDS.3093 | -
PDX5PO2: pyridoxine 5-phosphate oxidase (anaerboic | Nicotinamide adenine dinucleotide + Pyridoxine 5-phosphate → proton + Nicotinamide adenine dinucleotide - reduced + Pyridoxal 5-phosphate | cytosol | 1.4.3.5 | - | -
PYDAMK: Pyridoxamine Kinase | ATP + Pyridoxamine → ADP + proton + Pyridoxamine 5-phosphate | cytosol | 2.7.1.35 | Escherichia_coli_Mt1B1__.RAST.CDS.2258 or Escherichia_coli_Mt1B1__.RAST.CDS.3095 | -
PYAM5POr: Pyridoxamine 5-Phosphate Oxidase | Water + O2 + Pyridoxamine 5-phosphate → Hydrogen peroxide + Ammonium + Pyridoxal 5-phosphate | cytosol | 1.4.3.5 | Escherichia_coli_Mt1B1__.RAST.CDS.3093 | -
PYDXK: Pyridoxal Kinase | ATP + Pyridoxal → ADP + proton + Pyridoxal 5-phosphate | cytosol | 2.7.1.35 | Escherichia_coli_Mt1B1__.RAST.CDS.3095 or Escherichia_coli_Mt1B1__.RAST.CDS.2258 | -
PYDXNK: Pyridoxine Kinase | ATP + Pyridoxine → ADP + proton + Pyridoxine 5-phosphate | cytosol | 2.7.1.35 | Escherichia_coli_Mt1B1__.RAST.CDS.2258 or Escherichia_coli_Mt1B1__.RAST.CDS.3095 | -

Genes: Escherichia_coli_Mt1B1__.RAST.CDS.4848, Escherichia_coli_Mt1B1__.RAST.CDS.2954, Escherichia_coli_Mt1B1__.RAST.CDS.3317, Escherichia_coli_Mt1B1__.RAST.CDS.1768, Escherichia_coli_Mt1B1__.RAST.CDS.3885, Escherichia_coli_Mt1B1__.RAST.CDS.3093, Escherichia_coli_Mt1B1__.RAST.CDS.2131, Escherichia_coli_Mt1B1__.RAST.CDS.2340, Escherichia_coli_Mt1B1__.RAST.CDS.4796, Escherichia_coli_Mt1B1__.RAST.CDS.4149, Escherichia_coli_Mt1B1__.RAST.CDS.2258, Escherichia_coli_Mt1B1__.RAST.CDS.3095